Migut.N02194 targets
Mimulus guttatus, PlantRegMap

Method: promoter scan with the factor's binding motif, no further support

Genes with the motif in their promoter (853):
Migut.N00703 Migut.F02056 Migut.O00637 Migut.G00274 Migut.H02427 Migut.E01630 Migut.O00247 Migut.C00530 Migut.O00605 Migut.G00982 Migut.J00385 Migut.K00620 Migut.E00253 Migut.L01389 Migut.J00164 Migut.D01504 Migut.D02553 Migut.L00232 Migut.J01646 Migut.I00806 Migut.N02364 Migut.N02228 Migut.L00420 Migut.H00163 Migut.B00073
Migut.D00871 Migut.G00222 Migut.B01528 Migut.H01280 Migut.B00086 Migut.L02053 Migut.D02032 Migut.M00982 Migut.O00732 Migut.E00652 Migut.N00925 Migut.M01234 Migut.A01216 Migut.N01333 Migut.F00466 Migut.E00217 Migut.D00095 Migut.E00803 Migut.M00221 Migut.D00608 Migut.B00825 Migut.K00941 Migut.A00648 Migut.C00360 Migut.N02878
Migut.D00285 Migut.K01040 Migut.N01808 Migut.L00074 Migut.G00775 Migut.K00221 Migut.F01438 Migut.C00949 Migut.H00304 Migut.E00223 Migut.F00459 Migut.B00516 Migut.D01101 Migut.L00722 Migut.L01834 Migut.G00102 Migut.M00466 Migut.J01429 Migut.E00084 Migut.I00483 Migut.B00523 Migut.B00473 Migut.K00399 Migut.C01227 Migut.N00468
Migut.N00415 Migut.M00082 Migut.M00989 Migut.C00519 Migut.M00123 Migut.L00107 Migut.H02134 Migut.N01014 Migut.F00456 Migut.H01723 Migut.D02153 Migut.H01740 Migut.H00211 Migut.F02068 Migut.F00577 Migut.M01257 Migut.M01315 Migut.L00930 Migut.C00305 Migut.H02171 Migut.M00328 Migut.E01761 Migut.G00161 Migut.M00171 Migut.H01437
Migut.K00439 Migut.G00770 Migut.N00062 Migut.O00950 Migut.M01922 Migut.L01860 Migut.J00405 Migut.D00062 Migut.M01873 Migut.G00454 Migut.E01021 Migut.M00464 Migut.H02517 Migut.A00857 Migut.D00864 Migut.O00730 Migut.N00118 Migut.D01190 Migut.J01470 Migut.E00357 Migut.L00169 Migut.A00567 Migut.L00491 Migut.M00391 Migut.E01260
Migut.C00157 Migut.N03038 Migut.H01206 Migut.E01708 Migut.I00569 Migut.F00128 Migut.E00971 Migut.D00443 Migut.G00328 Migut.D02180 Migut.K01318 Migut.N00128 Migut.M01049 Migut.D00861 Migut.F01715 Migut.I00861 Migut.E00004 Migut.B00256 Migut.N00213 Migut.J00706 Migut.B00653 Migut.N02808 Migut.C00490 Migut.J00408 Migut.G00976
Migut.M00137 Migut.N00948 Migut.L00470 Migut.C00377 Migut.G00520 Migut.K01255 Migut.E00267 Migut.M01864 Migut.F01279 Migut.N01103 Migut.M01617 Migut.F00506 Migut.M01728 Migut.A00604 Migut.N02670 Migut.H01333 Migut.B01023 Migut.H00726 Migut.G01286 Migut.I00396 Migut.K01347 Migut.K00825 Migut.L00721 Migut.M01042 Migut.O00981
Migut.L00392 Migut.H00913 Migut.J01172 Migut.K00075 Migut.G00294 Migut.A00139 Migut.C00016 Migut.O00344 Migut.J01154 Migut.H01608 Migut.B01783 Migut.G01326 Migut.F00634 Migut.K01068 Migut.L00413 Migut.I00042 Migut.K01251 Migut.C00382 Migut.F02029 Migut.D02308 Migut.L01562 Migut.E01802 Migut.H02404 Migut.K01028 Migut.H01789
Migut.F01532 Migut.N01914 Migut.F00852 Migut.D00098 Migut.A01234 Migut.B00085 Migut.D00111 Migut.N02220 Migut.F01362 Migut.D02237 Migut.O00656 Migut.N03271 Migut.D00726 Migut.I01100 Migut.L01284 Migut.O00675 Migut.I00697 Migut.F01622 Migut.J01045 Migut.L01724 Migut.M00859 Migut.N02405 Migut.G00936 Migut.N01456 Migut.E00179
Migut.N02964 Migut.M01290 Migut.E00911 Migut.E01102 Migut.D01625 Migut.F00906 Migut.H00312 Migut.N00079 Migut.O00376 Migut.D01027 Migut.A01109 Migut.E01568 Migut.M01623 Migut.E00312 Migut.N00359 Migut.N01353 Migut.I00079 Migut.J01653 Migut.L00641 Migut.D00522 Migut.D00481 Migut.C01009 Migut.K01489 Migut.M00826 Migut.L01578
Migut.C00809 Migut.C00942 Migut.J00073 Migut.B01046 Migut.N00153 Migut.H01612 Migut.E01005 Migut.M00674 Migut.J01147 Migut.D00325 Migut.H02179 Migut.N01731 Migut.A00760 Migut.K00998 Migut.E01128 Migut.D00512 Migut.O00147 Migut.D00485 Migut.J00304 Migut.G00975 Migut.J00352 Migut.K00220 Migut.A01101 Migut.I00392 Migut.G01107
Migut.E01565 Migut.L01401 Migut.J01056 Migut.N02660 Migut.N00635 Migut.C00904 Migut.I01104 Migut.F02081 Migut.D01952 Migut.F00455 Migut.G00517 Migut.B01558 Migut.B01396 Migut.D02390 Migut.H00865 Migut.F01941 Migut.E00608 Migut.E00517 Migut.A00516 Migut.D02189 Migut.F00941 Migut.A00596 Migut.F01169 Migut.J01838 Migut.A00893
Migut.C00155 Migut.O00611 Migut.I00921 Migut.I01191 Migut.H01225 Migut.J01622 Migut.K00210 Migut.D01549 Migut.C00523 Migut.K00853 Migut.G00981 Migut.K01495 Migut.N01137 Migut.L00291 Migut.O00552 Migut.B01674 Migut.N03011 Migut.L01171 Migut.G00123 Migut.H02124 Migut.L01397 Migut.C00472 Migut.J01698 Migut.F00104 Migut.H02082
Migut.H00153 Migut.D02182 Migut.I00730 Migut.H01829 Migut.M01084 Migut.J00466 Migut.N02456 Migut.K00502 Migut.K00536 Migut.M00355 Migut.M01757 Migut.L00075 Migut.H02246 Migut.N02927 Migut.K00667 Migut.E01744 Migut.E01352 Migut.D01633 Migut.M01805 Migut.E00279 Migut.N02959 Migut.K00633 Migut.L00419 Migut.J00887 Migut.O00610
Migut.L01587 Migut.D01143 Migut.H01528 Migut.A00288 Migut.H00461 Migut.H00914 Migut.E00052 Migut.B01551 Migut.F02137 Migut.O00770 Migut.B00408 Migut.O00200 Migut.C01042 Migut.K01389 Migut.C00932 Migut.I00092 Migut.K01131 Migut.K00889 Migut.H00398 Migut.E00124 Migut.J01640 Migut.L01698 Migut.F01087 Migut.C00502 Migut.I00134
Migut.K00496 Migut.A00921 Migut.K00850 Migut.D02311 Migut.K00151 Migut.J01091 Migut.A00124 Migut.J01556 Migut.D00673 Migut.H01959 Migut.B00610 Migut.G01072 Migut.K01278 Migut.L01305 Migut.H01819 Migut.A01215 Migut.B01250 Migut.F02010 Migut.J01615 Migut.H02187 Migut.H01656 Migut.H00506 Migut.N00235 Migut.J01003 Migut.O00569
Migut.L01267 Migut.L01717 Migut.N02510 Migut.N01650 Migut.A00433 Migut.J01181 Migut.I01029 Migut.F01771 Migut.F01133 Migut.C00498 Migut.J01430 Migut.H01775 Migut.B00437 Migut.O00469 Migut.I01054 Migut.L01334 Migut.N00405 Migut.H01279 Migut.E00512 Migut.M01563 Migut.F00569 Migut.H02316 Migut.J01162 Migut.N02917 Migut.E00656
Migut.M00185 Migut.N01331 Migut.D00331 Migut.E00428 Migut.M01790 Migut.G00977 Migut.B00800 Migut.A01156 Migut.K00234 Migut.D01982 Migut.M01712 Migut.B00416 Migut.N02862 Migut.K00750 Migut.B00917 Migut.D00436 Migut.N03187 Migut.C00974 Migut.I00336 Migut.F01911 Migut.N01904 Migut.C00132 Migut.G00861 Migut.N01627 Migut.H01343
Migut.C00677 Migut.B00872 Migut.I00382 Migut.O00934 Migut.K00302 Migut.K00237 Migut.K00074 Migut.E00184 Migut.F01290 Migut.F01037 Migut.D00564 Migut.M00395 Migut.N01024 Migut.I00356 Migut.L01250 Migut.A01211 Migut.N00017 Migut.D00798 Migut.N01715 Migut.K01422 Migut.E00878 Migut.M01090 Migut.D01657 Migut.I01132 Migut.H00273
Migut.C00858 Migut.M01754 Migut.L01373 Migut.F01839 Migut.C00743 Migut.F01489 Migut.B01096 Migut.H01569 Migut.A01194 Migut.N02073 Migut.A00535 Migut.M01659 Migut.L00883 Migut.A01176 Migut.N02546 Migut.I00066 Migut.L00030 Migut.L01365 Migut.L00221 Migut.F01179 Migut.N01945 Migut.A01193 Migut.E01274 Migut.J00893 Migut.A01031
Migut.E01177 Migut.D00811 Migut.C00700 Migut.D00942 Migut.M00740 Migut.N01803 Migut.B01002 Migut.E00157 Migut.N00660 Migut.H01565 Migut.D00027 Migut.D00422 Migut.E01497 Migut.B00475 Migut.H01767 Migut.C00005 Migut.F01215 Migut.E01327 Migut.C00983 Migut.M00188 Migut.J00926 Migut.M01276 Migut.B01466 Migut.N01262 Migut.M01797
Migut.N02827 Migut.A01184 Migut.G00363 Migut.C00376 Migut.M00842 Migut.E01013 Migut.H02126 Migut.G00890 Migut.G00198 Migut.H02058 Migut.M01174 Migut.A01027 Migut.G00478 Migut.B01714 Migut.K01150 Migut.F01459 Migut.N02769 Migut.N02451 Migut.E01551 Migut.F01530 Migut.L01846 Migut.J01293 Migut.M00671 Migut.J00771 Migut.M00552
Migut.O00493 Migut.B00495 Migut.H01334 Migut.B00576 Migut.N00893 Migut.J00280 Migut.D02098 Migut.L01257 Migut.K01021 Migut.H01769 Migut.J01290 Migut.F00487 Migut.F02016 Migut.O00572 Migut.A00556 Migut.E00147 Migut.N02025 Migut.D02347 Migut.B01794 Migut.G00862 Migut.N02153 Migut.M01920 Migut.H00386 Migut.J00071 Migut.A00794
Migut.A00593 Migut.D02340 Migut.D02020 Migut.J00540 Migut.N00801 Migut.D01923 Migut.C00186 Migut.E01661 Migut.C01389 Migut.M01833 Migut.I00501 Migut.G01196 Migut.M00286 Migut.O00188 Migut.J00477 Migut.J01725 Migut.F00722 Migut.J00954 Migut.B01293 Migut.N02396 Migut.A01047 Migut.G00127 Migut.E00651 Migut.E01336 Migut.D01873
Migut.F00567 Migut.L01069 Migut.H00257 Migut.F01283 Migut.O00844 Migut.D00026 Migut.L00256 Migut.K00662 Migut.E01144 Migut.J00379 Migut.B01369 Migut.J00643 Migut.C00275 Migut.B01197 Migut.M01947 Migut.N02341 Migut.N03017 Migut.G00694 Migut.B00255 Migut.A01079 Migut.B00793 Migut.E00115 Migut.C01119 Migut.G00647 Migut.M01607
Migut.K00144 Migut.C00015 Migut.O00702 Migut.L01120 Migut.A00684 Migut.H01259 Migut.M00715 Migut.C01102 Migut.A00132 Migut.N03121 Migut.F00873 Migut.M00735 Migut.B01423 Migut.B01121 Migut.I00494 Migut.N01778 Migut.H00136 Migut.E00510 Migut.E01309 Migut.L00230 Migut.H02049 Migut.N00852 Migut.G00717 Migut.A00652 Migut.L00579
Migut.M00236 Migut.I00772 Migut.B00666 Migut.H00566 Migut.H01218 Migut.A00066 Migut.A00099 Migut.D00893 Migut.A00996 Migut.K01336 Migut.F01039 Migut.F00646 Migut.D00048 Migut.E01070 Migut.F01517 Migut.J01193 Migut.H00319 Migut.A00295 Migut.B01748 Migut.C00857 Migut.K01508 Migut.L01811 Migut.G00402 Migut.F00295 Migut.I00912
Migut.F00638 Migut.J00245 Migut.A00496 Migut.H00671 Migut.B01580 Migut.O00273 Migut.H02530 Migut.F02104 Migut.B00528 Migut.O00798 Migut.G00064 Migut.M00975 Migut.N02487 Migut.J01294 Migut.D02029 Migut.C00940 Migut.K00806 Migut.M01455 Migut.D00725 Migut.K01299 Migut.H02418 Migut.N02972 Migut.N00503 Migut.K00272 Migut.L00463
Migut.L00849 Migut.L00408 Migut.N01713 Migut.C01001 Migut.I00373 Migut.B01262 Migut.K00634 Migut.J01033 Migut.B01569 Migut.A00153 Migut.G00886 Migut.O00755 Migut.J01630 Migut.K00472 Migut.G00765 Migut.J00604 Migut.G00264 Migut.N01931 Migut.I01013 Migut.O00706 Migut.K00576 Migut.D02360 Migut.D02300 Migut.A00954 Migut.C01021
Migut.A01170 Migut.D02459 Migut.C01095 Migut.L00704 Migut.J01839 Migut.A00711 Migut.D02178 Migut.J00802 Migut.J00949 Migut.F00120 Migut.M01267 Migut.N00871 Migut.E01404 Migut.B00031 Migut.J00966 Migut.D02412 Migut.H00066 Migut.G00367 Migut.F01036 Migut.J01034 Migut.J01026 Migut.L00529 Migut.D02495 Migut.M00296 Migut.F00296
Migut.D00412 Migut.N01013 Migut.M00541 Migut.F00818 Migut.J00960 Migut.B00616 Migut.B00483 Migut.J01812 Migut.A00494 Migut.G00946 Migut.N03069 Migut.B01011 Migut.L00407 Migut.N01084 Migut.B01873 Migut.F00119 Migut.E00051 Migut.H00334 Migut.M00252 Migut.H01131 Migut.M00154 Migut.H00165 Migut.E00967 Migut.M01935 Migut.N03314
Migut.J01427 Migut.I00871 Migut.J01304 Migut.B00753 Migut.F00428 Migut.N02113 Migut.F00349 Migut.C01174 Migut.H01179 Migut.N01309 Migut.C01182 Migut.C00570 Migut.I00526 Migut.E00427 Migut.E01449 Migut.H00985 Migut.O00118 Migut.D00941 Migut.B00779 Migut.H01918 Migut.L01337 Migut.L01822 Migut.D01652 Migut.A00685 Migut.M01152
Migut.C00224 Migut.D01795 Migut.B01137 Migut.G00548 Migut.D01759 Migut.H02202 Migut.M00214 Migut.K00398 Migut.O00775 Migut.C00582 Migut.I00855 Migut.H01703 Migut.F02025 Migut.O00075 Migut.J00346 Migut.C01033 Migut.C00581 Migut.D02203 Migut.D02493 Migut.B01014 Migut.M00093 Migut.G00980 Migut.N01375 Migut.L01318 Migut.O00588
Migut.N01087 Migut.I01192 Migut.O00941 Migut.B00680 Migut.F01220 Migut.F00175 Migut.G00481 Migut.L01376 Migut.B00505 Migut.H02355 Migut.E01783 Migut.G00580 Migut.L00145 Migut.N01272 Migut.N01588 Migut.F00257 Migut.N02335 Migut.G00750 Migut.O00671 Migut.C01316 Migut.E00513 Migut.K00342 Migut.N01285 Migut.I01171 Migut.B01510
Migut.C00842 Migut.M00577 Migut.N02610
